# Secondary bile acid biosynthesis - Nocardia nova
KEGG pathway nno00121
Organism: Nocardia nova (Prokaryotes > Bacteria > Actinomycetota > Nocardia)
The steps and any description are KEGG's general ones. This genome's genes are matched to them by orthology.
Class: Metabolism > Lipid metabolism

The secondary bile acids are derived from the primary bile acids by the enzymatic action of intestinal bacteria through the process of deconjugation and dehydroxylation. The secondary bile acids in humans include deoxycholic acid and lithocholic acid, formed from the 7alpha-dehydroxylation of cholic acid and chenodeoxycholic acid, respectively.

Genes:
* NONO_c04060: oxidoreductase, SDR family [K00076; EC 1.1.1.159]
* NONO_c50630: putative bile acid-coenzyme A ligase [K15868; EC 6.2.1.7]
